Pathway: Cyanoamino acid metabolism - Verrucosispora sp. NA02020
KEGG pathway ver00460
Organism: Verrucosispora sp. NA02020 (Prokaryotes > Bacteria > Actinomycetota > Micromonospora)
The steps and any description are KEGG's general ones. This genome's genes are matched to them by orthology.
Class: Metabolism > Metabolism of other amino acids

Reactions:
  L-Asparagine => L-Aspartate. L-Asparagine + H2O <=> L-Aspartate + Ammonia (R00485, EC 3.5.1.1). Catalysed by L-asparaginase: HUT12_12210.
  3-Cyano-L-alanine => gamma-Glutamyl-beta-cyanoalanine. 3-Cyano-L-alanine + L-Glutamate <=> gamma-Glutamyl-beta-cyanoalanine + H2O (R03970, EC 2.3.2.2). Catalysed by gamma-glutamyltranspeptidase / glutathione hydrolase: HUT12_30460.
  3-Aminopropiononitrile => gamma-Glutamyl-beta-aminopropiononitrile. 3-Aminopropiononitrile + L-Glutamate <=> gamma-Glutamyl-beta-aminopropiononitrile + H2O (R03971, EC 2.3.2.2). Catalysed by gamma-glutamyltranspeptidase / glutathione hydrolase: HUT12_30460.
  Dhurrin => (S)-4-Hydroxymandelonitrile. Dhurrin + H2O <=> (S)-4-Hydroxymandelonitrile + beta-D-Glucose (R10035, EC 3.2.1.21). Catalysed by beta-glucosidase: HUT12_17945; beta-glucosidase: HUT12_09140, HUT12_19710, HUT12_21395, HUT12_22005, HUT12_25410, HUT12_29530.
  Glycine <=> L-Serine. 5,10-Methylenetetrahydrofolate + Glycine + H2O <=> Tetrahydrofolate + L-Serine (R00945, EC 2.1.2.1). Catalysed by glycine hydroxymethyltransferase: HUT12_20525, HUT12_26780.
  Prunasin => Mandelonitrile. Prunasin + H2O <=> Mandelonitrile + D-Glucose (R02558, EC 3.2.1.21). Catalysed by beta-glucosidase: HUT12_17945; beta-glucosidase: HUT12_09140, HUT12_19710, HUT12_21395, HUT12_22005, HUT12_25410, HUT12_29530.
  Amygdalin => Prunasin. Prunasin + D-Glucose <=> Amygdalin + H2O (R02985, EC 3.2.1.21). Catalysed by beta-glucosidase: HUT12_17945; beta-glucosidase: HUT12_09140, HUT12_19710, HUT12_21395, HUT12_22005, HUT12_25410, HUT12_29530.
  Lotaustralin => (2R)-2-Hydroxy-2-methylbutanenitrile. Lotaustralin + H2O <=> (2R)-2-Hydroxy-2-methylbutanenitrile + beta-D-Glucose (R10039, EC 3.2.1.21). Catalysed by beta-glucosidase: HUT12_17945; beta-glucosidase: HUT12_09140, HUT12_19710, HUT12_21395, HUT12_22005, HUT12_25410, HUT12_29530.
  Linamarin => Acetone cyanohydrin. Linamarin + H2O <=> Acetone cyanohydrin + beta-D-Glucose (R10040, EC 3.2.1.21). Catalysed by beta-glucosidase: HUT12_17945; beta-glucosidase: HUT12_09140, HUT12_19710, HUT12_21395, HUT12_22005, HUT12_25410, HUT12_29530.
